Heme O biosynthesis in Caedimonas varicaedens

Class: Porphyrin-containing compound metabolism. Proteins placed by automatic annotation (unreviewed entries).

Sub-pathway: heme O from protoheme
Step 1 of 1: heme o synthase (EC 2.5.1.141). Genes: ctaB (Cva_01594, A0A0K8MGA5)
  heme b + (2E,6E)-farnesyl diphosphate + H2O = Fe(II)-heme o + diphosphate [RHEA:28070]
